Organism: Cucumis sativus L.
Source: MapMan bin assignment (PLAZA 5.0)

Recombinase (4):
CsaV3_2G001420, CsaV3_2G001430, CsaV3_2G022190, CsaV3_4G027610

Translocase (1):
CsaV3_5G013670

RecA-activity modulator (1):
CsaV3_7G021520

RecA-activity effector (1):
CsaV3_3G023430

Regulatory factor (1):
CsaV3_3G011610

MapMan bin: Cell cycle organisation > organellar DNA replication > genome stability maintenance
Identifier: 13.5.8
Parent bin: Cell cycle organisation > organellar DNA replication
Child terms with annotated genes: Cell cycle organisation > organellar DNA replication > genome stability maintenance > recombinase (RecA) (4); Cell cycle organisation > organellar DNA replication > genome stability maintenance > DNA translocase (RecG) (1); Cell cycle organisation > organellar DNA replication > genome stability maintenance > RecA-activity modulator (RecX) (1); Cell cycle organisation > organellar DNA replication > genome stability maintenance > RecA-activity effector (RadA) (1); Cell cycle organisation > organellar DNA replication > genome stability maintenance > regulatory factor (MSH1) (1)
